(R)-pantothenate biosynthesis in Magnetofaba australis IT-1

Class: Cofactor biosynthesis. Proteins placed by automatic annotation (unreviewed entries).

Sub-pathway: (R)-pantoate from 3-methyl-2-oxobutanoate
Step 1 of 2: 3-methyl-2-oxobutanoate hydroxymethyltransferase (EC 2.1.2.11). Genes: panB (MAIT1_01026, A0A1Y2K686)
  (6R)-5,10-methylene-5,6,7,8-tetrahydrofolate + 3-methyl-2-oxobutanoate + H2O = 2-dehydropantoate + (6S)-5,6,7,8-tetrahydrofolate [RHEA:11824]
Step 2 of 2: 2-dehydropantoate 2-reductase (EC 1.1.1.169). Genes: MAIT1_01870 (A0A1Y2K2L4)
  (R)-pantoate + NADP(+) = 2-dehydropantoate + NADPH + H(+) [RHEA:16233]

Sub-pathway: beta-alanine from L-aspartate
Step 1 of 1: aspartate 1-decarboxylase (EC 4.1.1.11). Genes: panD (MAIT1_01028, A0A1Y2K3Z0)
  L-aspartate + H(+) = beta-alanine + CO2 [RHEA:19497]

Sub-pathway: (R)-pantothenate from (R)-pantoate and beta-alanine
Step 1 of 1: pantoate--beta-alanine ligase (AMP-forming) (EC 6.3.2.1). Genes: panC (MAIT1_01027, A0A1Y2K3N8)
  (R)-pantoate + beta-alanine + ATP = (R)-pantothenate + AMP + diphosphate + H(+) [RHEA:10912]
